One subsystem of AGORA2 Pantoea agglomerans MP2, a genome-scale metabolic model of Pantoea agglomerans MP2, version 2.01: 31 reactions and 36 genes.
Reactions are grouped by the subsystem they have in other AGORA2 strains.

1. 5-deoxyadenosine nuclosidase
   5-Deoxyadenosine + H2O => 5-deoxyribose + Adenine  (cytoplasm)

2. acetylglutamate kinase, EC 2.7.2.8
   N-acetyl-L-glutamate(2-) + ATP => N-acetyl-L-gamma-glutamyl phosphate(3-) + ADP  (cytoplasm)
   Genes: Pantoea_agglomerans_MP2__.RAST.CDS.3870

3. Trans-aconitate methyltransferase, EC 2.1.1.144
   trans-Aconitate + S-Adenosyl-L-methionine => E-3-carboxy-2-pentenedioate 6-methyl ester + S-Adenosyl-L-homocysteine  (cytoplasm)
   Genes: Pantoea_agglomerans_MP2__.RAST.CDS.3196

4. acetylornithine transaminase, EC 2.6.1.11
   N(2)-acetyl-L-ornithine + 2-Oxoglutarate <=> 2-acetamido-5-oxopentanoate + L-glutamate  (cytoplasm)
   Genes: Pantoea_agglomerans_MP2__.RAST.CDS.3659

5. glutamate 5-kinase, EC 2.7.2.11
   ATP + L-glutamate => ADP + L-Glutamate 5-phosphate  (cytoplasm)
   Genes: Pantoea_agglomerans_MP2__.RAST.CDS.994

6. Glutamate-5-semialdehyde dehydrogenase, reversible, EC 1.2.1.41
   L-Glutamate 5-phosphate + H+ + NADPH <=> L-Glutamate 5-semialdehyde + NADP+ + phosphate  (cytoplasm)
   Genes: Pantoea_agglomerans_MP2__.RAST.CDS.995

7. Adenosylmethionine Decarboxylase, EC 4.1.1.50
   S-Adenosyl-L-methionine + H+ => S-Adenosylmethioninamine + CO2  (cytoplasm)
   Genes: Pantoea_agglomerans_MP2__.RAST.CDS.878

8. allophanate hydrolase, EC 3.5.1.54
   Allophanate + H2O + 3 H+ => 2 CO2 + 2 Ammonium  (cytoplasm)
   Genes: Pantoea_agglomerans_MP2__.RAST.CDS.766 or (Pantoea_agglomerans_MP2__.RAST.CDS.1267 and Pantoea_agglomerans_MP2__.RAST.CDS.1266)

9. amidase, EC 3.5.1.4
   4-Guanidinobutanamide + H2O => 4-Guanidinobutanoate + Ammonium  (cytoplasm)
   Genes: Pantoea_agglomerans_MP2__.RAST.CDS.1216

10. amidase, EC 3.5.1.4
   H2O + 2-Phenylacetamide => Ammonium + phenylacetate  (cytoplasm)
   Genes: Pantoea_agglomerans_MP2__.RAST.CDS.1216

11. amidase, EC 3.5.1.4
   Acetamide + H2O => Acetate + Ammonium  (cytoplasm)
   Genes: Pantoea_agglomerans_MP2__.RAST.CDS.1216

12. amidase, EC 3.5.1.4
   Acrylamide + H2O => acrylate + Ammonium  (cytoplasm)
   Genes: Pantoea_agglomerans_MP2__.RAST.CDS.1216

13. arginine decarboxylase, EC 4.1.1.19
   L-arginine + H+ => agmatinium(2+) + CO2  (cytoplasm)
   Genes: Pantoea_agglomerans_MP2__.RAST.CDS.3324

14. agmatinase, EC 3.5.3.11
   agmatinium(2+) + H2O => Putrescine + Urea  (cytoplasm)
   Genes: Pantoea_agglomerans_MP2__.RAST.CDS.3323

15. Arginine succinyltransferase, EC 2.3.1.109
   L-arginine + Succinyl-CoA => CoA + H+ + N2-Succinyl-L-arginine  (cytoplasm)
   Genes: Pantoea_agglomerans_MP2__.RAST.CDS.1817

16. Succinylarginine dihydrolase, EC 2.6.1.69
   2 H2O + 2 H+ + N2-Succinyl-L-arginine => CO2 + 2 Ammonium + N2-Succinyl-L-ornithine  (cytoplasm)
   Genes: Pantoea_agglomerans_MP2__.RAST.CDS.1819

17. Succinylornithine transaminase, EC 2.6.1.81
   2-Oxoglutarate + N2-Succinyl-L-ornithine => L-glutamate + N2-Succinyl-L-glutamate 5-semialdehyde  (cytoplasm)
   Genes: Pantoea_agglomerans_MP2__.RAST.CDS.1816

18. Succinylglutamic semialdehyde dehydrogenase, EC 1.2.1.71
   H2O + NAD+ + N2-Succinyl-L-glutamate 5-semialdehyde => 2 H+ + NADH + N2-Succinyl-L-glutamate  (cytoplasm)
   Genes: Pantoea_agglomerans_MP2__.RAST.CDS.1818

19. Succinylglutamate desuccinylase, EC 3.5.1.96
   H2O + N2-Succinyl-L-glutamate => L-glutamate + Succinate  (cytoplasm)
   Genes: Pantoea_agglomerans_MP2__.RAST.CDS.1820

20. L-Erythro-4-Hydroxyglutamate:2-Oxoglutarate Aminotransferase, EC 2.6.1.1
   2-Oxoglutarate + erythro-4-hydroxy-L-glutamate(1-) => 4-hydroxy-2-oxoglutarate(2-) + L-glutamate  (cytoplasm)
   Genes: Pantoea_agglomerans_MP2__.RAST.CDS.1481 or Pantoea_agglomerans_MP2__.RAST.CDS.2124 or Pantoea_agglomerans_MP2__.RAST.CDS.4032 or Pantoea_agglomerans_MP2__.RAST.CDS.1214 or Pantoea_agglomerans_MP2__.RAST.CDS.3843 or Pantoea_agglomerans_MP2__.RAST.CDS.3399 or Pantoea_agglomerans_MP2__.RAST.CDS.4207 or Pantoea_agglomerans_MP2__.RAST.CDS.3838 or Pantoea_agglomerans_MP2__.RAST.CDS.272 or Pantoea_agglomerans_MP2__.RAST.CDS.3398 or Pantoea_agglomerans_MP2__.RAST.CDS.2905

21. 2-dehydro-3-deoxy-phosphogluconate aldolase, EC 4.1.2.14
   4-hydroxy-2-oxoglutarate(2-) <=> glyoxylate + Pyruvate  (cytoplasm)
   Genes: Pantoea_agglomerans_MP2__.RAST.CDS.2371 and Pantoea_agglomerans_MP2__.RAST.CDS.2371

22. methylthioadenosine nucleosidase, EC 3.2.2.16
   5-Methylthioadenosine + H2O => 5-Methylthio-D-ribose + Adenine  (cytoplasm)
   Genes: Pantoea_agglomerans_MP2__.RAST.CDS.907 and Pantoea_agglomerans_MP2__.RAST.CDS.907

23. 5-methylthioribose kinase, EC 2.7.1.100
   5-Methylthio-D-ribose + ATP => 5-Methylthio-5-deoxy-D-ribose 1-phosphate + ADP + H+  (cytoplasm)
   Genes: Pantoea_agglomerans_MP2__.RAST.CDS.979

24. 5-Methylthioribose-1-Phosphate Isomerase, EC 5.3.1.23
   5-Methylthio-5-deoxy-D-ribose 1-phosphate <=> 5-Methylthio-5-deoxy-D-ribulose 1-phosphate  (cytoplasm)
   Genes: Pantoea_agglomerans_MP2__.RAST.CDS.978

25. 5-Methylthio-5-Deoxy-D-Ribulose 1-Phosphate Dehydratase, EC 4.2.1.109
   5-Methylthio-5-deoxy-D-ribulose 1-phosphate => 2,3-diketo-5-methylthio-1-phosphopentane + H2O  (cytoplasm)
   Genes: Pantoea_agglomerans_MP2__.RAST.CDS.975

26. L-ProlineNADP+ 5-oxidoreductase, EC 1.5.1.2
   NADP+ + L-proline <=> 1-Pyrroline-5-carboxylate + 2 H+ + NADPH  (cytoplasm)
   Genes: Pantoea_agglomerans_MP2__.RAST.CDS.1031

27. L-ProlineNAD+ 5-Oxidoreductase, EC 1.5.1.2, 1.5.99.8
   NAD+ + L-proline => 1-Pyrroline-5-carboxylate + 2 H+ + NADH  (cytoplasm)
   Genes: Pantoea_agglomerans_MP2__.RAST.CDS.1031

28. Proline Dehydrogenase, EC 1.5.-.-, 1.5.99.8
   FAD + L-proline => 1-Pyrroline-5-carboxylate + FADH2 + H+  (cytoplasm)
   Genes: Pantoea_agglomerans_MP2__.RAST.CDS.2433

29. Proline dehydrogenase (trans-4-Hydroxy-L-proline), EC 1.5.99.8
   trans-4-hydroxy-L-proline + FAD <=> L-1-Pyrroline-3-hydroxy-5-carboxylate + FADH2 + H+  (cytoplasm)
   Genes: Pantoea_agglomerans_MP2__.RAST.CDS.2433

30. Spermidine acetyltransferase, EC 2.3.1.57
   Acetyl-CoA + Spermidine => N(1)-acetylspermidinium(2+) + CoA + H+  (cytoplasm)
   Genes: Pantoea_agglomerans_MP2__.RAST.CDS.3147

31. Spermidine acetyltransferase (N8), EC 2.3.1.57, 2.6.1.29
   Acetyl-CoA + Spermidine => CoA + H+ + N(8)-acetylspermidinium(2+)  (cytoplasm)
   Genes: Pantoea_agglomerans_MP2__.RAST.CDS.3147

Subsystem: Arginine and proline metabolism